Pathway: Retrograde endocannabinoid signaling - Talpa occidentalis (Iberian mole)
KEGG pathway tod04723
Organism: Talpa occidentalis (Iberian mole) (Eukaryotes > Animals > Mammals > Eulipotyphla)
Derived from the reference map by orthology, which does not show that the pathway is active here.
Class: Organismal Systems > Nervous system

Interactions and regulation (reference wiring, genes placed by orthology)
* L-Glutamate activates GRIA1 group (GRIA1, GRIA2, GRIA3, GRIA4) and GRM1/GRM5.
* GRM1/GRM5 activates 119232758 [GNAQ].
* 119232758 [GNAQ] activates PLCB4 group (PLCB4, PLCB1, PLCB2, PLCB3).
* PLCB4 group activates Diacylglycerol.
* Diacylglycerol activates PRKCA/PRKCB/PRKCG.
* D-myo-Inositol 1,4,5-trisphosphate activates ITPR1/ITPR2/ITPR3.
* Calcium cation activates PRKCA/PRKCB/PRKCG.
* 2-Arachidonoylglycerol activates CNR1.
* CNR1 activates GNAI3 group (GNAI3, GNAI1, GNAI2, GNAO1, GNB1, GNB2, GNB3, GNB4, GNB5, GNG2, GNG3, GNG4, GNG5, GNG7, GNG8, GNG10, GNG11, GNG12, GNG14, GNGT1, GNGT2, 119238256 [GNG10]).
* GNAI3 group activates KCNJ3 group (KCNJ3, KCNJ6, KCNJ9, KCNJ5) and MAPK1 group (MAPK1, MAPK3, MAPK8, MAPK9, MAPK10, MAPK12, MAPK11, MAPK14, MAPK13, 119256545 [JNK]).
* GNAI3 group inhibits CACNA1A/CACNA1B and ADCY1 group (ADCY1, ADCY2, ADCY3, ADCY4, ADCY5, ADCY6, ADCY7, ADCY8, ADCY9).
* Anandamide activates CNR1.
* ADCY1 group activates 3',5'-Cyclic AMP.
* 3',5'-Cyclic AMP activates PRKACB/PRKACA.
* 2-Arachidonoylglycerol is linked to CNR1 (relation type not given).
* CNR1 is linked to GNAI3 group (relation type not given).
* GNAI3 group is linked to ADCY1 group (relation type not given).
* ADCY1 group is linked to 3',5'-Cyclic AMP (relation type not given).
* 3',5'-Cyclic AMP is linked to PRKACB/PRKACA (relation type not given).
* PRKACB/PRKACA inhibits D9W85_mgp13 group (D9W85_mgp13, D9W85_mgp12, D9W85_mgp06, D9W85_mgp04, D9W85_mgp05, D9W85_mgp03, D9W85_mgp02, NDUFV1, NDUFV2, NDUFV3, NDUFA1, NDUFA2, NDUFA3, COXFA4L2, NDUFA5, NDUFA6, NDUFA7, NDUFA8, NDUFA9, NDUFA10, NDUFAB1, NDUFA11, NDUFA12, NDUFA13, NDUFB2, NDUFB3, NDUFB4, NDUFB5, NDUFB6, NDUFB7, NDUFB8, NDUFB9, NDUFB10, NDUFB11, NDUFS1, NDUFS2, NDUFS3, NDUFS4, NDUFS5, NDUFS6, NDUFS7, NDUFS8, NDUFC1, NDUFC2, 119249141 [NDUFA3], 119233978 [NDUFA4], 119243168 [NDUFA4], 119251424 [NDUFA4], 119256971 [NDUFA4], 119261426 [NDUFA4], 119252699 [NDUFA5], 119259735 [NDUFA5], 119236363 [NDUFB3], 119248137 [NDUFB3], 119257913 [NDUFB3], 119258058 [NDUFB5], 119252598 [NDUFB8], 119260725 [NDUFB8], 119256625 [NDUFS3], 119257387 [NDUFC1]).
* Anandamide is linked to CNR1 (relation type not given).

Genes
* MGLL (119256284): monoglyceride lipase isoform X1 [K01054; EC 3.1.1.23]
* PRKCA (119231758): protein kinase C alpha type [K02677; EC 2.7.11.13]
* D9W85_mgp13 (38289010): NADH dehydrogenase subunit 1 [K03878; EC 7.1.1.2]
* D9W85_mgp12 (38289013): NADH dehydrogenase subunit 2 [K03879; EC 7.1.1.2]
* D9W85_mgp06 (38289022): NADH dehydrogenase subunit 3 [K03880; EC 7.1.1.2]
* D9W85_mgp04 (38289037): NADH dehydrogenase subunit 4 [K03881; EC 7.1.1.2]
* D9W85_mgp05 (38289023): NADH dehydrogenase subunit 4L [K03882; EC 7.1.1.2]
* D9W85_mgp03 (38289026): NADH dehydrogenase subunit 5 [K03883; EC 7.1.1.2]
* D9W85_mgp02 (38289039): NADH dehydrogenase subunit 6 [K03884; EC 7.1.1.2]
* NDUFS1 (119256135): NADH-ubiquinone oxidoreductase 75 kDa subunit, mitochondrial isoform X1 [K03934; EC 7.1.1.2]
* NDUFS2 (119241372): NADH dehydrogenase [ubiquinone] iron-sulfur protein 2, mitochondrial [K03935; EC 7.1.1.2]
* NDUFS3 (119255292): NADH dehydrogenase [ubiquinone] iron-sulfur protein 3, mitochondrial isoform X1 [K03936; EC 7.1.1.2]
* 119256625: NADH dehydrogenase [ubiquinone] iron-sulfur protein 3, mitochondrial-like [K03936; EC 7.1.1.2]
* NDUFS4 (119261229): NADH dehydrogenase [ubiquinone] iron-sulfur protein 4, mitochondrial [K03937]
* NDUFS5 (119235367): NADH dehydrogenase [ubiquinone] iron-sulfur protein 5 [K03938]
* NDUFS6 (119260287): NADH dehydrogenase [ubiquinone] iron-sulfur protein 6, mitochondrial [K03939]
* NDUFS7 (119240504): NADH dehydrogenase [ubiquinone] iron-sulfur protein 7, mitochondrial [K03940; EC 7.1.1.2]
* NDUFS8 (119249898): NADH dehydrogenase [ubiquinone] iron-sulfur protein 8, mitochondrial [K03941; EC 7.1.1.2]
* NDUFV1 (119249895): NADH dehydrogenase [ubiquinone] flavoprotein 1, mitochondrial [K03942; EC 7.1.1.2]
* NDUFV2 (119243186): NADH dehydrogenase [ubiquinone] flavoprotein 2, mitochondrial isoform X1 [K03943; EC 7.1.1.2]
* NDUFV3 (119257171): NADH dehydrogenase [ubiquinone] flavoprotein 3, mitochondrial isoform X2 [K03944]
* NDUFA1 (119246549): NADH dehydrogenase [ubiquinone] 1 alpha subcomplex subunit 1 [K03945]
* NDUFA2 (119243389): NADH dehydrogenase [ubiquinone] 1 alpha subcomplex subunit 2 [K03946]
* 119249141: NADH dehydrogenase (ubiquinone) 1 alpha subcomplex subunit 3 [K03947]
* NDUFA3 (119249727): NADH dehydrogenase [ubiquinone] 1 alpha subcomplex subunit 3 [K03947]
* 119233978: NADH dehydrogenase (ubiquinone) 1 alpha subcomplex subunit 4 [K03948]
* 119243168: NADH dehydrogenase (ubiquinone) 1 alpha subcomplex subunit 4 [K03948]
* COXFA4L2 (119248081): NADH dehydrogenase [ubiquinone] 1 alpha subcomplex subunit 4-like 2 [K03948]
* 119251424: NADH dehydrogenase (ubiquinone) 1 alpha subcomplex subunit 4 [K03948]
* 119256971: NADH dehydrogenase (ubiquinone) 1 alpha subcomplex subunit 4 [K03948]
* 119261426: NADH dehydrogenase (ubiquinone) 1 alpha subcomplex subunit 4 [K03948]
* NDUFA5 (119246217): NADH dehydrogenase [ubiquinone] 1 alpha subcomplex subunit 5 [K03949]
* 119252699: NADH dehydrogenase (ubiquinone) 1 alpha subcomplex subunit 5 [K03949]
* 119259735: NADH dehydrogenase (ubiquinone) 1 alpha subcomplex subunit 5 [K03949]
* NDUFA6 (119247195): LOW QUALITY PROTEIN: NADH dehydrogenase [ubiquinone] 1 alpha subcomplex subunit 6 [K03950]
* NDUFA7 (119240447): NADH dehydrogenase [ubiquinone] 1 alpha subcomplex subunit 7 [K03951]
* NDUFA8 (119231919): NADH dehydrogenase [ubiquinone] 1 alpha subcomplex subunit 8 [K03952]
* NDUFA9 (119247808): NADH dehydrogenase [ubiquinone] 1 alpha subcomplex subunit 9, mitochondrial [K03953]
* NDUFA10 (119256348): NADH dehydrogenase [ubiquinone] 1 alpha subcomplex subunit 10, mitochondrial isoform X1 [K03954]
* NDUFAB1 (119241824): acyl carrier protein, mitochondrial [K03955]
* NDUFA11 (119240617): NADH dehydrogenase [ubiquinone] 1 alpha subcomplex subunit 11 [K03956]
* NDUFB2 (119247798): NADH dehydrogenase [ubiquinone] 1 beta subcomplex subunit 2, mitochondrial [K03958]
* 119236363: NADH dehydrogenase (ubiquinone) 1 beta subcomplex subunit 3 [K03959]
* 119248137: NADH dehydrogenase (ubiquinone) 1 beta subcomplex subunit 3 [K03959]
* NDUFB3 (119256094): NADH dehydrogenase [ubiquinone] 1 beta subcomplex subunit 3 [K03959]
* 119257913: NADH dehydrogenase (ubiquinone) 1 beta subcomplex subunit 3 [K03959]
* NDUFB4 (119257484): NADH dehydrogenase [ubiquinone] 1 beta subcomplex subunit 4 [K03960]
* NDUFB5 (119257312): NADH dehydrogenase [ubiquinone] 1 beta subcomplex subunit 5, mitochondrial [K03961]
* 119258058: NADH dehydrogenase (ubiquinone) 1 beta subcomplex subunit 5 [K03961]
* NDUFB6 (119231290): NADH dehydrogenase [ubiquinone] 1 beta subcomplex subunit 6 [K03962]
* NDUFB7 (119241044): NADH dehydrogenase [ubiquinone] 1 beta subcomplex subunit 7 isoform X2 [K03963]
* NDUFB8 (119233534): NADH dehydrogenase [ubiquinone] 1 beta subcomplex subunit 8, mitochondrial isoform X3 [K03964]
* 119252598: NADH dehydrogenase (ubiquinone) 1 beta subcomplex subunit 8 [K03964]
* 119260725: NADH dehydrogenase (ubiquinone) 1 beta subcomplex subunit 8 [K03964]
* NDUFB9 (119238218): NADH dehydrogenase [ubiquinone] 1 beta subcomplex subunit 9 [K03965]
* NDUFB10 (119242040): NADH dehydrogenase [ubiquinone] 1 beta subcomplex subunit 10 [K03966]
* NDUFC1 (119234508): NADH dehydrogenase [ubiquinone] 1 subunit C1, mitochondrial [K03967]
* 119257387: NADH dehydrogenase (ubiquinone) 1 subunit C1 [K03967]
* NDUFC2 (119255667): NADH dehydrogenase [ubiquinone] 1 subunit C2 [K03968]
* CNR1 (119252681): cannabinoid receptor 1 [K04277]
* CACNA1A (119241018): voltage-dependent P/Q-type calcium channel subunit alpha-1A isoform X2 [K04344]
* PRKACB (119236720): cAMP-dependent protein kinase catalytic subunit beta isoform X2 [K04345; EC 2.7.11.11]
* PRKACA (119241031): cAMP-dependent protein kinase catalytic subunit alpha isoform X1 [K04345; EC 2.7.11.11]
* GNG12 (119236596): guanine nucleotide-binding protein G(I)/G(S)/G(O) subunit gamma-12 [K04347]
* GNG14 (119240995): putative guanine nucleotide-binding protein G(I)/G(S)/G(O) subunit gamma-14 [K04347]
* MAPK1 (119234388): mitogen-activated protein kinase 1 [K04371; EC 2.7.11.24]
* MAPK3 (119241775): LOW QUALITY PROTEIN: mitogen-activated protein kinase 3 [K04371; EC 2.7.11.24]
* MAPK8 (119234816): mitogen-activated protein kinase 8 isoform X1 [K04440; EC 2.7.11.24]
* MAPK9 (119236621): mitogen-activated protein kinase 9 isoform X1 [K04440; EC 2.7.11.24]
* 119256545: mitogen-activated protein kinase 8 isoform X1 [K04440; EC 2.7.11.24]
* MAPK10 (119261431): mitogen-activated protein kinase 10 isoform X2 [K04440; EC 2.7.11.24]
* MAPK12 (119247132): mitogen-activated protein kinase 12 [K04441; EC 2.7.11.24]
* MAPK11 (119247133): mitogen-activated protein kinase 11 isoform X2 [K04441; EC 2.7.11.24]
* MAPK14 (119252387): mitogen-activated protein kinase 14 isoform X1 [K04441; EC 2.7.11.24]
* MAPK13 (119252388): mitogen-activated protein kinase 13 [K04441; EC 2.7.11.24]
* GNAO1 (119249230): guanine nucleotide-binding protein G(o) subunit alpha isoform X1 [K04534]
* GNB1 (119235240): guanine nucleotide-binding protein G(I)/G(S)/G(T) subunit beta-1 [K04536]
* GNB2 (119241578): guanine nucleotide-binding protein G(I)/G(S)/G(T) subunit beta-2 [K04537]
* GNB4 (119257308): guanine nucleotide-binding protein subunit beta-4 [K04538]
* GNB5 (119238634): guanine nucleotide-binding protein subunit beta-5 isoform X1 [K04539]
* GNG3 (119250114): guanine nucleotide-binding protein G(I)/G(S)/G(O) subunit gamma-3 [K04540]
* GNG4 (119245241): guanine nucleotide-binding protein G(I)/G(S)/G(O) subunit gamma-4 [K04541]
* GNG5 (119236993): guanine nucleotide-binding protein G(I)/G(S)/G(O) subunit gamma-5 [K04542]
* GNG7 (119240544): guanine nucleotide-binding protein G(I)/G(S)/G(O) subunit gamma-7 [K04543]
* GNG8 (119250456): guanine nucleotide-binding protein G(I)/G(S)/G(O) subunit gamma-8 isoform X1 [K04544]
* GNG10 (119230380): guanine nucleotide-binding protein G(I)/G(S)/G(O) subunit gamma-10 [K04545]
* 119238256: guanine nucleotide-binding protein G(I)/G(S)/G(O) subunit gamma-10-like [K04545]
* GNG11 (119242272): guanine nucleotide-binding protein G(I)/G(S)/G(O) subunit gamma-11 [K04546]
* GNGT1 (119242246): guanine nucleotide-binding protein G(T) subunit gamma-T1 isoform X2 [K04548]
* GNGT2 (119231337): guanine nucleotide-binding protein G(I)/G(S)/G(O) subunit gamma-T2 [K04549]
* GRM1 (119252954): metabotropic glutamate receptor 1 [K04603]
* GRM5 (119254713): LOW QUALITY PROTEIN: metabotropic glutamate receptor 5 [K04604]
* GNAI3 (119235137): guanine nucleotide-binding protein G(i) subunit alpha-3 [K04630]
* GNAI1 (119244853): guanine nucleotide-binding protein G(i) subunit alpha-1 isoform X1 [K04630]
* GNAI2 (119260497): guanine nucleotide-binding protein G(i) subunit alpha-2 [K04630]
* 119232758: guanine nucleotide-binding protein G(q) subunit alpha [K04634]
* CACNA1B (119230884): LOW QUALITY PROTEIN: voltage-dependent N-type calcium channel subunit alpha-1B [K04849]
* CACNA1C (119247058): voltage-dependent L-type calcium channel subunit alpha-1C isoform X1 [K04850]
* CACNA1D (119237589): voltage-dependent L-type calcium channel subunit alpha-1D isoform X1 [K04851]
* CACNA1F (119246715): voltage-dependent L-type calcium channel subunit alpha-1F isoform X1 [K04853]
* CACNA1S (119234060): voltage-dependent L-type calcium channel subunit alpha-1S [K04857]
* ITPR1 (119255045): inositol 1,4,5-trisphosphate receptor type 1 [K04958]
* ITPR2 (119247621): inositol 1,4,5-trisphosphate receptor type 2 isoform X1 [K04959]
* ITPR3 (119252349): inositol 1,4,5-trisphosphate receptor type 3 isoform X1 [K04960]
* KCNJ3 (119254758): G protein-activated inward rectifier potassium channel 1 isoform X1 [K04997]
* KCNJ5 (119240842): G protein-activated inward rectifier potassium channel 4 [K04999]
* KCNJ6 (119257080): G protein-activated inward rectifier potassium channel 2 [K05000]
* KCNJ9 (119242297): G protein-activated inward rectifier potassium channel 3 [K05002]
* GABRA6 (119235561): gamma-aminobutyric acid receptor subunit alpha-6 [K05175]
* GABRA1 (119236423): gamma-aminobutyric acid receptor subunit alpha-1 [K05175]
* GABRA5 (119245200): gamma-aminobutyric acid receptor subunit alpha-5 [K05175]
* GABRA3 (119245820): LOW QUALITY PROTEIN: gamma-aminobutyric acid receptor subunit alpha-3 [K05175]
* GABRA4 (119260650): gamma-aminobutyric acid receptor subunit alpha-4 [K05175]
* GABRA2 (119261019): gamma-aminobutyric acid receptor subunit alpha-2 [K05175]
* GABRB2 (119236448): gamma-aminobutyric acid receptor subunit beta-2 isoform X1 [K05181]
* GABRB3 (119244368): gamma-aminobutyric acid receptor subunit beta-3 isoform X1 [K05181]
* GABRB1 (119261325): gamma-aminobutyric acid receptor subunit beta-1 [K05181]
* GABRD (119235926): LOW QUALITY PROTEIN: gamma-aminobutyric acid receptor subunit delta [K05184]
* GABRE (119246420): gamma-aminobutyric acid receptor subunit epsilon [K05185]
* GABRG2 (119236445): gamma-aminobutyric acid receptor subunit gamma-2 isoform X1 [K05186]
* GABRG3 (119245143): gamma-aminobutyric acid receptor subunit gamma-3 [K05186]
* GABRG1 (119260272): gamma-aminobutyric acid receptor subunit gamma-1 [K05186]
* GABRP (119235461): gamma-aminobutyric acid receptor subunit pi [K05189]
* GABRR1 (119252688): gamma-aminobutyric acid receptor subunit rho-1 [K05190]
* GABRR2 (119253383): gamma-aminobutyric acid receptor subunit rho-2 [K05190]
* GABRR3 (119258145): LOW QUALITY PROTEIN: gamma-aminobutyric acid receptor subunit rho-3 [K05190]
* GABRQ (119246419): gamma-aminobutyric acid receptor subunit theta [K05192]
* GRIA1 (119237192): glutamate receptor 1 isoform X1 [K05197]
* GRIA2 (119234204): glutamate receptor 2 [K05198]
* GRIA3 (119245922): glutamate receptor 3 isoform X1 [K05199]
* GRIA4 (119240903): glutamate receptor 4 [K05200]
* PLCB4 (119232648): 1-phosphatidylinositol 4,5-bisphosphate phosphodiesterase beta-4 [K05858; EC 3.1.4.11]
* PLCB1 (119232657): 1-phosphatidylinositol 4,5-bisphosphate phosphodiesterase beta-1 isoform X6 [K05858; EC 3.1.4.11]
* PLCB2 (119238483): 1-phosphatidylinositol 4,5-bisphosphate phosphodiesterase beta-2 [K05858; EC 3.1.4.11]
* PLCB3 (119250024): 1-phosphatidylinositol 4,5-bisphosphate phosphodiesterase beta-3 [K05858; EC 3.1.4.11]
* GNB3 (119247771): guanine nucleotide-binding protein G(I)/G(S)/G(T) subunit beta-3 [K07825]
* GNG2 (119239088): guanine nucleotide-binding protein G(I)/G(S)/G(O) subunit gamma-2 [K07826]
* ADCY1 (119231485): adenylate cyclase type 1 isoform X1 [K08041; EC 4.6.1.1]
* ADCY2 (119260631): adenylate cyclase type 2 isoform X1 [K08042; EC 4.6.1.1]
* ADCY3 (119259500): adenylate cyclase type 3 [K08043; EC 4.6.1.1]
* ADCY4 (119238960): adenylate cyclase type 4 isoform X1 [K08044; EC 4.6.1.1]
* ADCY5 (119257456): adenylate cyclase type 5 [K08045; EC 4.6.1.1]
* ADCY6 (119247875): adenylate cyclase type 6 isoform X2 [K08046; EC 4.6.1.1]
* ADCY7 (119249160): adenylate cyclase type 7 [K08047; EC 4.6.1.1]
* ADCY8 (119237825): adenylate cyclase type 8 isoform X1 [K08048; EC 4.6.1.1]
* ADCY9 (119241983): adenylate cyclase type 9 [K08049; EC 4.6.1.1]
* NDUFB11 (119246728): NADH dehydrogenase [ubiquinone] 1 beta subcomplex subunit 11, mitochondrial [K11351]
* NDUFA12 (119247423): NADH dehydrogenase [ubiquinone] 1 alpha subcomplex subunit 12 [K11352]
* NDUFA13 (119241159): NADH dehydrogenase [ubiquinone] 1 alpha subcomplex subunit 13 [K11353]
* PTGS2 (119241194): prostaglandin G/H synthase 2 [K11987; EC 1.14.99.1]
* SLC17A8 (119247390): vesicular glutamate transporter 3 [K12302]
* SLC17A7 (119249577): vesicular glutamate transporter 1 [K12302]
* SLC17A6 (119254553): vesicular glutamate transporter 2 [K12302]
* ABHD6 (119230472): monoacylglycerol lipase ABHD6 [K13700; EC 3.1.1.23]
* DAGLB (119241660): diacylglycerol lipase-beta isoform X1 [K13806; EC 3.1.1.116]
* DAGLA (119250040): diacylglycerol lipase-alpha [K13806; EC 3.1.1.116]
* NAPEPLD (119244958): N-acyl-phosphatidylethanolamine-hydrolyzing phospholipase D [K13985; EC 3.1.4.54]
* SLC32A1 (119254308): vesicular inhibitory amino acid transporter [K15015]
* RIMS1 (119252616): regulating synaptic membrane exocytosis protein 1 isoform X5 [K15291]
* FAAH (119236276): fatty-acid amide hydrolase 1 [K15528; EC 3.5.1.99]
* PRKCB (119241818): protein kinase C beta type isoform X2 [K19662; EC 2.7.11.13]
* PRKCG (119249714): protein kinase C gamma type [K19663; EC 2.7.11.13]
